Biosynthesis of various plant secondary metabolites - Aquitalea sp. USM4
KEGG pathway aqs00999
Organism: Aquitalea sp. USM4 (Prokaryotes > Bacteria > Betaproteobacteria > Aquitalea)
Genes are placed on KEGG's reference pathway by orthology. The organism may not use every step.
Class: Metabolism > Biosynthesis of other secondary metabolites

Reactions:
* L-Methionine => S-Adenosyl-L-methionine. Orthophosphate + Diphosphate + S-Adenosyl-L-methionine <=> ATP + L-Methionine + H2O (R00177, EC 2.5.1.6). Catalysed by S-adenosylmethionine synthetase: DKK66_04455.
* cis-beta-D-Glucosyl-2-hydroxycinnamate => cis-2-Hydroxycinnamate. cis-beta-D-Glucosyl-2-hydroxycinnamate + H2O <=> cis-2-Hydroxycinnamate + D-Glucose (R04998, EC 3.2.1.21). Catalysed by beta-glucosidase: DKK66_12945.
* 3-Dehydroshikimate => 3,5-Dehydroshikimate. 3-Dehydroshikimate + NADP+ <=> 3,5-Dehydroshikimate + NADPH + H+ (R12885, EC 1.1.1.25). Catalysed by shikimate dehydrogenase: DKK66_11685.

Compounds on the reference map, across all species:
S-Adenosyl-L-methionine; Acetyl-CoA; Oxaloacetate; L-Aspartate; L-Methionine; Phosphoenolpyruvate; L-Tryptophan; L-Phenylalanine; L-Tyrosine; Malonyl-CoA; Anthranilate; Agmatine; p-Coumaroyl-CoA; Chorismate; Prephenate; Caffeoyl-CoA; Geranylgeranyl diphosphate; Feruloyl-CoA; trans-Cinnamate; trans,trans-Farnesyl diphosphate; Indole; Shikimate; Coniferyl alcohol; Squalene; Bergaptol; Xanthotoxol; (S)-2,3-Epoxysqualene; 1-O-Galloyl-beta-D-glucose; 3-(2-Hydroxyphenyl)propanoate; Gallate; Scopolin; Bergapten; Scopoletin; trans-2-Hydroxycinnamate; Xanthotoxin; Isopimpinellin; Dihydrocoumarin; 3-Dehydroshikimate; 5-Hydroxyxanthotoxin; Indoleglycerol phosphate; p-Coumaroylagmatine; Pentagalloylglucose; DIMBOA-glucoside; trans-beta-D-Glucosyl-2-hydroxycinnamate; Nicotianamine; (+)-Pinoresinol; cis-2-Hydroxycinnamate; cis-beta-D-Glucosyl-2-hydroxycinnamate; Coumarin; Zeaxanthin; Dronabinol; Cannabidiol; Gramine; Hordatine A; Hordatine B; Crocetin; Crocin; beta-Amyrin; Echinocystic acid; Ginsenoside Rg1; Quillaic acid; Angelicin; Esculetin; Fraxetin; Marmesin; Psoralen; Scoparone; Umbelliferone; Deoxypodophyllotoxin; Dihydroanhydropodorhizol; Lariciresinol; Matairesinol; Cannabidiolic acid; Podophyllotoxin; 3-Hydroxyindolin-2-one; Indolin-2-one; 2'-Deoxymugineic acid; 3''-Deamino-3''-oxonicotianamine; Mugineic acid; 3-Epihydroxymugineic acid; 3-Epihydroxy-2'-deoxymugineic acid; HBOA; DIBOA; DIBOA-glucoside; Picrocrocin; Safranal; Oleanolic acid; trans-Crocetin (beta-D-glucosyl) (beta-D-gentibiosyl) ester; TRIBOA-glucoside; Isoscopoletin; Osthenol; Demethylsuberosin; Secoisolariciresinol; Feruloylagmatine; (+)-Columbianetin; Crocetin dialdehyde; (3S)-3-Hydroxycyclocitral; Dammarenediol-II; beta-D-Glucosyl crocetin; Bis(beta-D-glucosyl) crocetin; beta-D-Gentiobiosyl crocetin; Cannabigerolate; 3,5,7-Trioxododecanoyl-CoA; 2,4-Dihydroxy-6-pentylbenzoate; (-)-Lariciresinol; (-)-Pinoresinol; (+)-Secoisolariciresinol; Ginsenoside Rb1; Protopanaxadiol; Protopanaxatriol; Ginsenoside Rd; Ginsenoside Rg3; Ginsenoside F2; Ginsenoside F1; beta-Citraurin; Bursehernin; (-)-5'-Demethylyatein; Pluviatolide; 6-Hydroxyferuloyl-CoA; 3-(Aminomethyl)indole; (1H-Indol-3-yl)-N-methylmethanamine; Delta9-Tetrahydrocannabinolate; Sideretin; 2,4-Dihydroxycinnamoyl-CoA; Ginsenoside C-K; (20S)-Ginsenoside Rh2; Ginsenoside Rh1; Bergamottin; Epoxybergamottin; 6',7'-Dihydroxybergamottin; 3,5-Dehydroshikimate; 5,8-Dihydroxypsoralen; 8-Hydroxybergapten; 6,7,8-Trihydroxycoumarin; Quillaic acid 3-O-beta-D-glucuronide; Quillaic acid 3-O-beta-D-galactosyl-1,2-beta-D-glucuronide; Quillaic acid 3-O-beta-D-xylosyl-1,3-(beta-D-galactosyl-1,2)-beta-D-glucuronide; Quillaic acid 3-O-alpha-L-rhamnosyl-1,3-(beta-D-galactosyl-1,2)-beta-D-glucuronide; Quillaic acid 3-O-beta-D-xylosyl-1,3-(beta-D-galactosyl-1,2)-beta-D-glucuronide-28-O-beta-D-fucoside; Quillaic acid 3-O-alpha-L-rhamnosyl-1,3-(beta-D-galactosyl-1,2)-beta-D-glucuronide-28-O-beta-D-fucoside; Quillaic acid 3-O-beta-D-xylosyl-1,3-(beta-D-galactosyl-1,2)-beta-D-glucuronide-28-O-alpha-L-rhamnosyl-1,2-beta-D-fucoside; Quillaic acid 3-O-alpha-L-rhamnosyl-1,3-(beta-D-galactosyl-1,2)-beta-D-glucuronide-28-O-alpha-L-rhamnosyl-1,2-beta-D-fucoside; Quillaic acid 3-O-beta-D-xylosyl-1,3-(beta-D-galactosyl-1,2)-beta-D-glucuronide-28-O-beta-D-xylosyl-1,4-alpha-L-rhamnosyl-1,2-beta-D-fucoside; Quillaic acid 3-O-alpha-L-rhamnosyl-1,3-(beta-D-galactosyl-1,2)-beta-D-glucuronide-28-O-beta-D-xylosyl-1,4-alpha-L-rhamnosyl-1,2-beta-D-fucoside; Quillaic acid 3-O-beta-D-xylosyl-1,3-(beta-D-galactosyl-1,2)-beta-D-glucuronide-28-O-beta-D-xylosyl-1,3-beta-D-xylosyl-1,4-alpha-L-rhamnosyl-1,2-beta-D-fucoside; Quillaic acid 3-O-alpha-L-rhamnosyl-1,3-(beta-D-galactosyl-1,2)-beta-D-glucuronide-28-O-beta-D-xylosyl-1,3-beta-D-xylosyl-1,4-alpha-L-rhamnosyl-1,2-beta-D-fucoside; Quillaic acid 3-O-beta-D-xylosyl-1,3-(beta-D-galactosyl-1,2)-beta-D-glucuronide-28-O-beta-D-apiosyl-1,3-beta-D-xylosyl-1,4-alpha-L-rhamnosyl-1,2-beta-D-fucoside; Quillaic acid 3-O-alpha-L-rhamnosyl-1,3-(beta-D-galactosyl-1,2)-beta-D-glucuronide-28-O-beta-D-apiosyl-1,3-beta-D-xylosyl-1,4-alpha-L-rhamnosyl-1,2-beta-D-fucoside; Quillaic acid 3-O-beta-D-xylosyl-1,3-(beta-D-galactosyl-1,2)-beta-D-glucuronide 28-O-beta-D-apiosyl-1,3-beta-D-xylosyl-1,4-(beta-D-glucosyl-1,3)-alpha-L-rhamnosyl-1,2-(alpha-L-rhamnosyl-1,3)-4-O-acetyl-beta-D-fucoside

Related pathways:
* Glycolysis / Gluconeogenesis; Citrate cycle (TCA cycle); Cysteine and methionine metabolism; Phenylalanine, tyrosine and tryptophan biosynthesis; Terpenoid backbone biosynthesis
